A KEGG organism pathway
Organism: Selenomonas ruminantium subsp. lactilytica (Prokaryotes > Bacteria > other Bacillota > Selenomonas)
The steps and any description are KEGG's general ones. This genome's genes are matched to them by orthology.

Reaction sequence 1
(1) L-Valine <=> 3-Methyl-2-oxobutanoic acid. L-Valine + 2-Oxoglutarate <=> 3-Methyl-2-oxobutanoic acid + L-Glutamate (R01214, EC 2.6.1.42). Catalysed by branched-chain amino acid aminotransferase: ilvE (SELR_16930), ilvE (SELR_17360).
(2) 3-Methyl-2-oxobutanoic acid => 2-Dehydropantoate. 5,10-Methylenetetrahydrofolate + 3-Methyl-2-oxobutanoic acid + H2O <=> Tetrahydrofolate + 2-Dehydropantoate (R01226, EC 2.1.2.11). Catalysed by 3-methyl-2-oxobutanoate hydroxymethyltransferase: panB (SELR_26160).
(3) 2-Dehydropantoate <=> (R)-Pantoate. (R)-Pantoate + NADP+ <=> 2-Dehydropantoate + NADPH + H+ (R02472, EC 1.1.1.169). Catalysed by 2-dehydropantoate 2-reductase: panE (SELR_21690).
(4) New starting compound: L-Aspartate => beta-Alanine. L-Aspartate <=> beta-Alanine + CO2 (R00489, EC 4.1.1.11). Catalysed by aspartate 1-decarboxylase: panD (SELR_01990).
(5) (R)-Pantoate + beta-Alanine => Pantothenate. ATP + (R)-Pantoate + beta-Alanine <=> AMP + Diphosphate + Pantothenate (R02473, EC 6.3.2.1). Catalysed by pantoate--beta-alanine ligase: panC (SELR_02000).

Reaction sequence 2
(1) Pantothenate => D-4'-Phosphopantothenate. ATP + Pantothenate <=> ADP + D-4'-Phosphopantothenate (R03018, EC 2.7.1.33). Catalysed by type III pantothenate kinase: coaX (SELR_18980).
(2) D-4'-Phosphopantothenate => (R)-4'-Phosphopantothenoyl-L-cysteine. CTP + D-4'-Phosphopantothenate + L-Cysteine <=> CMP + Diphosphate + (R)-4'-Phosphopantothenoyl-L-cysteine (R04231, EC 6.3.2.5). Catalysed by phosphopantothenoylcysteine decarboxylase / phosphopantothenate---cysteine ligase: coaBC (SELR_15710).
(3) (R)-4'-Phosphopantothenoyl-L-cysteine => Pantetheine 4'-phosphate. (R)-4'-Phosphopantothenoyl-L-cysteine <=> Pantetheine 4'-phosphate + CO2 (R03269, EC 4.1.1.36). Catalysed by phosphopantothenoylcysteine decarboxylase / phosphopantothenate---cysteine ligase: coaBC.
(4) Pantetheine 4'-phosphate <=> Dephospho-CoA. ATP + Pantetheine 4'-phosphate <=> Diphosphate + Dephospho-CoA (R03035, EC 2.7.7.3). Catalysed by pantetheine-phosphate adenylyltransferase: coaD (SELR_06190).
(5) Dephospho-CoA => CoA. ATP + Dephospho-CoA <=> ADP + CoA (R00130, EC 2.7.1.24). Catalysed by dephospho-CoA kinase: coaE (SELR_15030).

Further reactions
  CoA + Apo-[acyl-carrier protein] => Acyl-carrier protein + Adenosine 3',5'-bisphosphate. CoA + Apo-[acyl-carrier protein] <=> Adenosine 3',5'-bisphosphate + Acyl-carrier protein (R01625, EC 2.7.8.7). Catalysed by holo-[acyl-carrier protein] synthase: acpS (SELR_15590).
  Pyruvate => (S)-2-Acetolactate. (S)-2-Acetolactate + CO2 <=> 2 Pyruvate (R00226, EC 2.2.1.6). Catalysed by acetolactate synthase I/II/III large subunit: ilvB (SELR_01810), ilvB (SELR_16410); acetolactate synthase I/III small subunit: ilvH (SELR_01820), ilvH (SELR_16460).
  (S)-2-Acetolactate => (R)-2,3-Dihydroxy-3-methylbutanoate. (R)-2,3-Dihydroxy-3-methylbutanoate + NADP+ <=> (S)-2-Acetolactate + NADPH + H+ (R04439, EC 1.1.1.86). Catalysed by ketol-acid reductoisomerase: ilvC (SELR_16450).
  (R)-2,3-Dihydroxy-3-methylbutanoate => 3-Methyl-2-oxobutanoic acid. (R)-2,3-Dihydroxy-3-methylbutanoate <=> 3-Methyl-2-oxobutanoic acid + H2O (R04441, EC 4.2.1.9). Catalysed by dihydroxy-acid dehydratase: ilvD (SELR_16940).
  5,6-Dihydrouracil <=> Uracil. 5,6-Dihydrouracil + NAD+ <=> Uracil + NADH + H+ (R00977, EC 1.3.1.1). Catalysed by dihydropyrimidine dehydrogenase (NAD+) subunit PreA: SELR_pSRC101280.
  Pantetheine => Pantetheine 4'-phosphate. ATP + Pantetheine <=> ADP + Pantetheine 4'-phosphate (R02971, EC 2.7.1.33). Catalysed by type III pantothenate kinase: coaX.
  N-((R)-Pantothenoyl)-L-cysteine => (R)-4'-Phosphopantothenoyl-L-cysteine. ATP + N-((R)-Pantothenoyl)-L-cysteine <=> ADP + (R)-4'-Phosphopantothenoyl-L-cysteine (R04391, EC 2.7.1.33). Catalysed by type III pantothenate kinase: coaX.

Name of this pathway: Pantothenate and CoA biosynthesis - Selenomonas ruminantium subsp. lactilytica
KEGG pathway sri00770
Class: Metabolism > Metabolism of cofactors and vitamins

Modules complete in this genome
  Valine/isoleucine biosynthesis, pyruvate => valine / 2-oxobutanoate => isoleucine (M00019)
  Pantothenate biosynthesis, valine/L-aspartate => pantothenate (M00119)
  Coenzyme A biosynthesis, pantothenate => CoA (M00120)
